Organism: Thermogutta terrifontis R1, genome GCF_002277955.1 (Planctomycetota); 1 of 18 orthologous groups of one pathway present.

- VirB11, Type IV secretion system ATPase VirB11/Archaellum biosynthesis ATPase ArlI/FlaI (COG0630): THTE_RS04615 (WP_095414330.1, 280 aa)
Not found in this genome: VirB1 (COG6031), VirB2 (COG3838), VirB3 (COG3702), VirB4 (COG3451), VirB5 (COG6032), VirB6 (COG3704), VirB7 (COG6033), VirB8 (COG3736), VirB9 (COG3504), VirB10 (COG2948), VirD2 (COG3843), VirD4 (COG3505), VirJ (COG3946), TraF (COG4959), TrbD (COG5268), TrbF (COG3701), TrbL (COG3846)

Pathway or system: Type IV secretion system.
